Clusters of the STRING functional association network
Organism: Arachis hypogaea

Mixed, incl. Pentatricopeptide repeat-containing protein At1g15510-like, and Legume lectin: Ahy_B06g080575, Ahy_B05g074268, Ahy_B03g062366, Ahy_B03g063714, Ahy_A09g041451, Ahy_A08g040275
Pentatricopeptide repeat-containing protein At4g14850-like, plant: Ahy_B08g092960, Ahy_B02g057771, Ahy_B02g060366, Ahy_A10g047521, Ahy_A06g025896
Anaerobic respiration, and Structural constituent of cell wall: Ahy_B10g100590, Ahy_B08g089898, Ahy_B06g086129, Ahy_A10g051228, Ahy_A09g041705, Ahy_A07g034477
Pentatricopeptide repeat-containing protein At4g14850-like, plant: Ahy_B10g102906, Ahy_B08g090894, Ahy_B06g085196, Ahy_A10g049569, Ahy_A05g025302
Mostly uncharacterized, incl. Mitochondrial protein C2orf69, and Mitochondria-nucleus signaling pathway: Ahy_B09g094672, Ahy_B08g094314, Ahy_B06g080576, Ahy_B02g057656, Ahy_B01g057092, Ahy_A10g051330, Ahy_A09g044836, Ahy_A07g032708, Ahy_A06g026248, Ahy_A05g023357, Ahy_A05g025077, Ahy_A04g017791, Ahy_A03g010787, Ahy_A03g014861, Ahy_A02g007656, Ahy_A01g002074
E+ motif, and Pentatricopeptide repeat-containing protein At4g14850-like, plant: Ahy_B09g094672, Ahy_B08g094314, Ahy_B02g057656, Ahy_A07g032708, Ahy_A03g014861
Mitochondria-nucleus signaling pathway, and Pentatricopeptide repeat-containing protein At4g14850-like, plant: Ahy_B06g080576, Ahy_B01g057092, Ahy_A10g051330, Ahy_A09g044836, Ahy_A02g007656
PPR repeat, and Pentatricopeptide repeat-containing protein At4g14850-like, plant: Ahy_B10g105525, Ahy_B08g092951, Ahy_B07g088891, Ahy_B05g076288, Ahy_A05g023743
Mostly uncharacterized, incl. Plant PDR ABC transporter associated, and SBP domain: Ahy_B09g095144, Ahy_B09g095194, Ahy_B09g096244, Ahy_B08g089321, Ahy_B08g092808, Ahy_B06g080773, Ahy_A06g027288, Ahy_B05g074145, Ahy_B05g074823, Ahy_B04g069755, Ahy_B04g070431, Ahy_B03g061751, Ahy_B03g067489, Ahy_B03g068153, Ahy_B03g068787, Ahy_B02g059898, Ahy_B01g051471, Ahy_B01g053813, Ahy_B01g056402, Ahy_B01g056430, Ahy_B01g056431, Ahy_B01g056429, Ahy_B01g056425, Ahy_B01g056447, Ahy_B01g056829, Ahy_A08g040200, Ahy_A08g040929, Ahy_A06g027184, Ahy_A06g030568, Ahy_A05g023181, Ahy_A05g023894, Ahy_A04g018806, Ahy_A04g020627, Ahy_A04g020945, Ahy_A03g014552, Ahy_A03g015576, Ahy_A03g016580, Ahy_A01g000123, Ahy_A01g000526, Ahy_A01g000535, Ahy_A01g001417, Ahy_A01g002780, Ahy_A01g004063
Mixed, incl. Plant PDR ABC transporter associated, and SBP domain: Ahy_B09g095144, Ahy_B09g096244, Ahy_B08g089321, Ahy_B08g092808, Ahy_B06g080773, Ahy_A06g027288, Ahy_B05g074145, Ahy_B05g074823, Ahy_B04g069755, Ahy_B04g070431, Ahy_B03g061751, Ahy_B03g067489, Ahy_B03g068153, Ahy_B02g059898, Ahy_B01g051471, Ahy_B01g056402, Ahy_B01g056430, Ahy_B01g056431, Ahy_B01g056429, Ahy_B01g056425, Ahy_B01g056447, Ahy_B01g056829, Ahy_A08g040200, Ahy_A08g040929, Ahy_A06g027184, Ahy_A05g023181, Ahy_A05g023894, Ahy_A04g018806, Ahy_A04g020627, Ahy_A04g020945, Ahy_A03g016580, Ahy_A01g000123, Ahy_A01g000526, Ahy_A01g000535, Ahy_A01g004063
Mixed, incl. Plant PDR ABC transporter associated, and SBP domain: Ahy_B09g095144, Ahy_B09g096244, Ahy_B08g089321, Ahy_B06g080773, Ahy_A06g027288, Ahy_B05g074145, Ahy_B04g069755, Ahy_B04g070431, Ahy_B03g061751, Ahy_B03g067489, Ahy_B03g068153, Ahy_B01g051471, Ahy_B01g056402, Ahy_B01g056430, Ahy_B01g056431, Ahy_B01g056429, Ahy_B01g056425, Ahy_B01g056447, Ahy_B01g056829, Ahy_A08g040200, Ahy_A08g040929, Ahy_A06g027184, Ahy_A05g023894, Ahy_A04g020627, Ahy_A04g020945, Ahy_A03g016580, Ahy_A01g000123, Ahy_A01g000526, Ahy_A01g000535, Ahy_A01g004063
Mixed, incl. SBP domain, and ubiE/COQ5 methyltransferase family: Ahy_B09g095144, Ahy_B09g096244, Ahy_B06g080773, Ahy_A06g027288, Ahy_B05g074145, Ahy_B04g069755, Ahy_B03g061751, Ahy_B03g067489, Ahy_B03g068153, Ahy_B01g051471, Ahy_B01g056402, Ahy_B01g056430, Ahy_B01g056429, Ahy_B01g056425, Ahy_B01g056447, Ahy_B01g056829, Ahy_A06g027184, Ahy_A05g023894, Ahy_A04g020627, Ahy_A04g020945, Ahy_A03g016580, Ahy_A01g000123, Ahy_A01g000526, Ahy_A01g000535, Ahy_A01g004063
Mixed, incl. SBP domain, and ubiE/COQ5 methyltransferase family: Ahy_B09g095144, Ahy_B09g096244, Ahy_B06g080773, Ahy_A06g027288, Ahy_B05g074145, Ahy_B04g069755, Ahy_B03g061751, Ahy_B03g067489, Ahy_B03g068153, Ahy_B01g051471, Ahy_B01g056402, Ahy_B01g056430, Ahy_B01g056425, Ahy_B01g056829, Ahy_A06g027184, Ahy_A05g023894, Ahy_A04g020945, Ahy_A03g016580, Ahy_A01g000123, Ahy_A01g000526
Mixed, incl. SBP domain, and Methyltransferase domain 25: Ahy_B09g096244, Ahy_B06g080773, Ahy_A06g027288, Ahy_B05g074145, Ahy_B03g067489, Ahy_B03g068153, Ahy_B01g051471, Ahy_B01g056402, Ahy_B01g056425, Ahy_B01g056829, Ahy_A06g027184, Ahy_A05g023894, Ahy_A04g020945, Ahy_A01g000123, Ahy_A01g000526
Mixed, incl. SBP domain: Ahy_B09g096244, Ahy_A06g027288, Ahy_B05g074145, Ahy_B01g051471, Ahy_B01g056425
Mixed, incl. Methyltransferase domain 25, and SBP domain: Ahy_B06g080773, Ahy_B03g067489, Ahy_B01g056829, Ahy_A04g020945, Ahy_A01g000123, Ahy_A01g000526
Lipid phosphatase activity, and 5 nucleotidase family: Ahy_B03g068787, Ahy_B01g053813, Ahy_A03g015576, Ahy_A01g001417, Ahy_A01g002780
poly(A)-specific ribonuclease activity, and E motif: Ahy_B10g100626, Ahy_B10g101489, Ahy_B10g105571, Ahy_B10g106517, Ahy_B09g095410, Ahy_B09g098313, Ahy_B08g089613, Ahy_B08g092469, Ahy_B08g093515, Ahy_B08g093528, Ahy_B08g093533, Ahy_B06g081072, Ahy_B06g081052, Ahy_B05g073916, Ahy_B04g069091, Ahy_B04g073399, Ahy_B03g062078, Ahy_B03g065935, Ahy_B01g052045, Ahy_B01g056076, Ahy_B01g056897, Ahy_A10g050646, Ahy_A10g050872, Ahy_A09g042962, Ahy_A09g045941, Ahy_A09g046345, Ahy_A08g039777, Ahy_A08g039782, Ahy_A08g039781, Ahy_A08g040766, Ahy_A06g027403, Ahy_A06g027412, Ahy_A06g029496, Ahy_A05g021918, Ahy_A04g021499, Ahy_A03g014321, Ahy_A03g014600, Ahy_A01g000086, Ahy_A01g000745, Ahy_A01g004567, Ahy_A01g004647
Mixed, incl. poly(A)-specific ribonuclease activity, and Mitochondria-nucleus signaling pathway: Ahy_B10g105571, Ahy_B10g106517, Ahy_B09g098313, Ahy_B08g093515, Ahy_B08g093528, Ahy_B08g093533, Ahy_B06g081072, Ahy_B05g073916, Ahy_B04g073399, Ahy_B03g062078, Ahy_B03g065935, Ahy_B01g052045, Ahy_A09g042962, Ahy_A09g046345, Ahy_A08g039777, Ahy_A08g039782, Ahy_A08g039781, Ahy_A06g027412, Ahy_A06g029496, Ahy_A05g021918, Ahy_A03g014321, Ahy_A03g014600, Ahy_A01g004567, Ahy_A01g004647
Mostly uncharacterized, incl. Pentatricopeptide repeat-containing protein At1g15510-like, and Mitochondria-nucleus signaling pathway: Ahy_B10g105571, Ahy_B10g106517, Ahy_B09g098313, Ahy_B08g093515, Ahy_B08g093528, Ahy_B08g093533, Ahy_B06g081072, Ahy_B05g073916, Ahy_B04g073399, Ahy_B03g062078, Ahy_A09g042962, Ahy_A08g039777, Ahy_A08g039782, Ahy_A08g039781, Ahy_A06g027412, Ahy_A05g021918
Mixed, incl. Mitochondria-nucleus signaling pathway, and E motif: Ahy_B09g098313, Ahy_B08g093528, Ahy_B08g093533, Ahy_B05g073916, Ahy_B04g073399, Ahy_B03g062078, Ahy_A09g042962, Ahy_A08g039777, Ahy_A08g039782, Ahy_A08g039781, Ahy_A05g021918
Mitochondria-nucleus signaling pathway, and E motif: Ahy_B05g073916, Ahy_B04g073399, Ahy_B03g062078, Ahy_A08g039777, Ahy_A08g039781
Pentatricopeptide repeat-containing protein At1g15510-like, and E+ motif: Ahy_B10g105571, Ahy_B10g106517, Ahy_B08g093515, Ahy_B06g081072, Ahy_A06g027412
CAF1 family ribonuclease, and Mitochondria-nucleus signaling pathway: Ahy_B01g052045, Ahy_A09g046345, Ahy_A03g014600, Ahy_A01g004567, Ahy_A01g004647
E motif, and Pentatricopeptide repeat domain: Ahy_B10g100626, Ahy_B09g095410, Ahy_B08g092469, Ahy_B06g081052, Ahy_B04g069091, Ahy_B01g056076, Ahy_A10g050872, Ahy_A09g045941, Ahy_A06g027403, Ahy_A04g021499, Ahy_A01g000745
DYW domain, and E motif: Ahy_B10g100626, Ahy_B09g095410, Ahy_B04g069091, Ahy_B01g056076, Ahy_A09g045941
DhaL domain, and E motif: Ahy_B10g104504, Ahy_B10g104955, Ahy_B09g095668, Ahy_B05g075609, Ahy_B05g075606, Ahy_B04g071472, Ahy_B03g061761, Ahy_B03g062281, Ahy_B03g064943, Ahy_B02g060465, Ahy_A10g047288, Ahy_A10g048383, Ahy_A09g045103, Ahy_A09g046660, Ahy_A07g037234, Ahy_A04g018773, Ahy_A02g007592, Ahy_A01g003791
E motif, and Pentacotripeptide-repeat region of PRORP: Ahy_B10g104504, Ahy_B04g071472, Ahy_B03g062281, Ahy_B03g064943, Ahy_B02g060465, Ahy_A10g047288, Ahy_A10g048383, Ahy_A07g037234, Ahy_A04g018773, Ahy_A02g007592, Ahy_A01g003791
E motif, and Pentacotripeptide-repeat region of PRORP: Ahy_B03g062281, Ahy_B02g060465, Ahy_A10g047288, Ahy_A04g018773, Ahy_A02g007592
Mixed, incl. E+ motif, and Transferase family: Ahy_B10g104955, Ahy_B09g095668, Ahy_B03g061761, Ahy_A09g045103, Ahy_A09g046660
Mixed, incl. DYW domain, and Zinc finger binding to DNA consensus sequence [AT]GATA[AG]: Ahy_B06g080870, Ahy_B05g074166, Ahy_B05g074280, Ahy_B05g075062, Ahy_B04g069708, Ahy_B03g067212, Ahy_A06g027263, Ahy_A06g029279, Ahy_A05g023753, Ahy_A05g023742, Ahy_A05g023859, Ahy_A05g023871, Ahy_A04g020998
F-box associated, and E motif: Ahy_B05g075062, Ahy_B04g069708, Ahy_B03g067212, Ahy_A05g023742, Ahy_A04g020998
Legume lectin, and DYW domain: Ahy_B08g089090, Ahy_B07g086341, Ahy_A08g041041, Ahy_A07g036504, Ahy_A05g023783
RHO GTPases Activate WASPs and WAVEs, and UDP-L-arabinose metabolic process: A0A444WVQ0, A0A444WVS7, Ahy_B10g101497, Ahy_B10g101500, Ahy_B10g102337, Ahy_B10g102564, Ahy_B10g104352, Ahy_B10g105231, Ahy_B10g106372, Ahy_B09g099031, Ahy_B08g090034, Ahy_B08g091276, Ahy_B07g086641, Ahy_B06g081353, Ahy_B06g081380, Ahy_A06g029641, Ahy_B05g074821, Ahy_B04g069984, Ahy_B04g070771, Ahy_B04g072266, Ahy_B03g063097, Ahy_A03g016477, Ahy_B03g067865, Ahy_B03g068791, Ahy_B02g057419, Ahy_B02g057918, Ahy_B02g059912, Ahy_B01g051433, Ahy_B01g051481, Ahy_B01g055304, Ahy_A10g046902, Ahy_A10g047469, Ahy_A10g047891, Ahy_A10g050011, Ahy_A10g050639, Ahy_A09g041476, Ahy_A08g040528, Ahy_A07g036043, Ahy_A06g026636, Ahy_A06g027598, Ahy_A06g027624, Ahy_A05g024137, Ahy_A04g017468, Ahy_A04g018072, Ahy_A04g020183, Ahy_A04g021165, Ahy_A04g021223, Ahy_A03g016475, Ahy_A02g007188, Ahy_A02g008615, Ahy_A02g009524, Ahy_A02g009838, Ahy_A01g003987, Ahy_A01g004122, Ahy_A01g004020, Ahy_A01g004081
RHO GTPases Activate WASPs and WAVEs, and SH3 domain binding: A0A444WVQ0, A0A444WVS7, Ahy_B10g101497, Ahy_B10g101500, Ahy_B10g102337, Ahy_B10g102564, Ahy_B10g104352, Ahy_B10g106372, Ahy_B09g099031, Ahy_B08g090034, Ahy_B07g086641, Ahy_B06g081353, Ahy_B06g081380, Ahy_A06g029641, Ahy_B05g074821, Ahy_B04g070771, Ahy_B03g063097, Ahy_A03g016477, Ahy_B03g067865, Ahy_B03g068791, Ahy_B02g057419, Ahy_B02g057918, Ahy_B02g059912, Ahy_B01g051433, Ahy_B01g051481, Ahy_B01g055304, Ahy_A10g046902, Ahy_A10g050011, Ahy_A10g050639, Ahy_A09g041476, Ahy_A08g040528, Ahy_A07g036043, Ahy_A06g026636, Ahy_A06g027598, Ahy_A06g027624, Ahy_A04g020183, Ahy_A04g021165, Ahy_A04g021223, Ahy_A03g016475, Ahy_A02g007188, Ahy_A02g008615, Ahy_A02g009524, Ahy_A02g009838, Ahy_A01g003987, Ahy_A01g004122, Ahy_A01g004020, Ahy_A01g004081
Mixed, incl. PPPDE peptidase domain, and Protein E6-like: A0A444WMW9, A0A444WUK7, A0A444WVY2, Ahy_B10g101102, Ahy_B10g104547, Ahy_B10g105723, Ahy_B10g105718, Ahy_B09g094646, Ahy_B09g094647, Ahy_B09g096215, Ahy_B09g098834, Ahy_B06g080871, Ahy_B06g083956, Ahy_B06g085654, Ahy_B06g085656, Ahy_B05g074295, Ahy_B05g077790, Ahy_B05g078413, Ahy_B04g069256, Ahy_B04g069409, Ahy_B04g072172, Ahy_B04g072628, Ahy_B04g073277, Ahy_B03g062003, Ahy_B03g062594, Ahy_B03g062798, Ahy_B03g066208, Ahy_B03g067351, Ahy_B01g053629, Ahy_A10g047491, Ahy_A10g051121, Ahy_A09g041371, Ahy_A09g046195, Ahy_A05g025206, Ahy_A05g025822, Ahy_A04g017506, Ahy_A03g011516, Ahy_A03g013703, Ahy_A03g015091, Ahy_A03g015897, Ahy_A03g016080, Ahy_A02g008446, Ahy_A01g002934
Mixed, incl. PPPDE peptidase domain, and Protein E6-like: A0A444WUK7, A0A444WVY2, Ahy_B10g101102, Ahy_B10g104547, Ahy_B09g094646, Ahy_B09g094647, Ahy_B06g083956, Ahy_B06g085654, Ahy_B06g085656, Ahy_B05g077790, Ahy_B05g078413, Ahy_B04g069256, Ahy_B04g069409, Ahy_B04g072172, Ahy_B04g072628, Ahy_B04g073277, Ahy_B03g062003, Ahy_B03g062594, Ahy_B03g062798, Ahy_B03g066208, Ahy_B03g067351, Ahy_B01g053629, Ahy_A10g047491, Ahy_A10g051121, Ahy_A09g046195, Ahy_A05g025206, Ahy_A05g025822, Ahy_A04g017506, Ahy_A03g011516, Ahy_A03g013703, Ahy_A03g015091, Ahy_A03g015897, Ahy_A03g016080, Ahy_A02g008446, Ahy_A01g002934
Mixed, incl. Protein E6-like, and Mitochondrial glycoprotein: A0A444WVY2, Ahy_B10g101102, Ahy_B10g104547, Ahy_B09g094646, Ahy_B09g094647, Ahy_B06g085654, Ahy_B06g085656, Ahy_B05g078413, Ahy_B04g069256, Ahy_B04g069409, Ahy_B04g072172, Ahy_B04g072628, Ahy_B03g062003, Ahy_B03g062798, Ahy_B03g067351, Ahy_A10g047491, Ahy_A10g051121, Ahy_A09g046195, Ahy_A05g025206, Ahy_A04g017506, Ahy_A03g011516, Ahy_A03g013703, Ahy_A03g015091, Ahy_A03g015897, Ahy_A03g016080
Mixed, incl. Protein E6-like, and Mitochondrial glycoprotein: A0A444WVY2, Ahy_B10g101102, Ahy_B10g104547, Ahy_B09g094646, Ahy_B09g094647, Ahy_B06g085654, Ahy_B06g085656, Ahy_B05g078413, Ahy_B04g069256, Ahy_B04g072628, Ahy_B03g062003, Ahy_B03g062798, Ahy_B03g067351, Ahy_A10g051121, Ahy_A04g017506, Ahy_A03g011516, Ahy_A03g013703, Ahy_A03g015897, Ahy_A03g016080
Mixed, incl. Protein E6-like, and C-type lectin fold: A0A444WVY2, Ahy_B10g101102, Ahy_B09g094646, Ahy_B09g094647, Ahy_B05g078413, Ahy_B04g069256, Ahy_B03g067351, Ahy_A10g051121, Ahy_A03g011516, Ahy_A03g013703, Ahy_A03g015897, Ahy_A03g016080
